Hexose metabolism in Lactococcus termiticola

Class: Carbohydrate metabolism. Proteins placed by automatic annotation (unreviewed entries).

Member: aldose 1-epimerase (EC 5.1.3.3). Genes: galM_1 (NtB2_00070, A0A2R5HI78)
  alpha-D-glucose = beta-D-glucose [RHEA:10264]
